Organism: Indibacter alkaliphilus LW1. Proteins placed by automatic annotation (unreviewed entries).

Sub-pathway: pyridoxine 5'-phosphate from D-erythrose 4-phosphate
Step 5 of 5: pyridoxine 5'-phosphate synthase (EC 2.6.99.2). Genes: pdxJ (A33Q_1511, S2DGF1)
  3-amino-2-oxopropyl phosphate + 1-deoxy-D-xylulose 5-phosphate = pyridoxine 5'-phosphate + phosphate + 2 H2O + H(+) [RHEA:15265]

Pathway: pyridoxine 5'-phosphate biosynthesis (cofactor biosynthesis) in Indibacter alkaliphilus LW1.
